AGORA2 Achromobacter xylosoxidans ERR2221245: Glutamate metabolism
Organism: Achromobacter xylosoxidans ERR2221245
10 reactions and 10 genes.

- 1-Pyrroline-5-carboxylate + 2 H2O + NAD+ => L-glutamate + H+ + NADH in the cytosol. 1-pyrroline-5-carboxylate dehydrogenase (EC 1.5.1.12), encoded by ERR2221245.contigs.RAST.CDS.4372.
- ATP + L-glutamate + Ammonium => ADP + L-glutamine + H+ + phosphate in the cytosol. Glutamine Synthetase (EC 6.3.1.2), encoded by ERR2221245.contigs.RAST.CDS.5487.
- L-glutamine + H2O => L-glutamate + Ammonium in the cytosol. glutaminase (EC 1.4.1.13, 1.4.7.1, 3.5.1.2, 3.5.1.38, 4.3.3.6, 6.3.4.2, 6.3.5.2, 6.3.5.4, 6.3.5.5), encoded by ERR2221245.contigs.RAST.CDS.1029.
- L-glutamate + H2O + NAD+ => 2-Oxoglutarate + H+ + NADH + Ammonium in the cytosol. glutamate dehydrogenase (NAD) (EC 1.4.1.4), encoded by ERR2221245.contigs.RAST.CDS.5308.
- 4-Aminobutanoate + 2-Oxoglutarate => L-glutamate + Succinic semialdehyde in the cytosol. 4-aminobutyrate transaminase (EC 2.6.1.19), encoded by ERR2221245.contigs.RAST.CDS.2538.
- L-glutamate + H2O + NADP+ <=> 2-Oxoglutarate + H+ + NADPH + Ammonium in the cytosol. glutamate dehydrogenase (NADP) (EC 1.4.1.4), encoded by ERR2221245.contigs.RAST.CDS.5308 or ERR2221245.contigs.RAST.CDS.3079.
- 2-Oxoglutarate + D-alanine <=> D-Glutamate + Pyruvate in the cytosol. D-alanine transaminase (EC 2.6.1.21), encoded by ERR2221245.contigs.RAST.CDS.2982.
- D-Glutamate <=> L-glutamate in the cytosol. glutamate racemase (EC 5.1.1.3), encoded by ERR2221245.contigs.RAST.CDS.5618.
- 2 L-glutamate + NADP+ <=> 2-Oxoglutarate + L-glutamine + H+ + NADPH in the cytosol. L-Glutamate:NADP+ oxidoreductase (transaminating) (EC 1.4.1.13), encoded by ERR2221245.contigs.RAST.CDS.1469 and ERR2221245.contigs.RAST.CDS.1470.
- L-Glutamate 5-semialdehyde + H2O + NAD+ => L-glutamate + 2 H+ + NADH in the cytosol. 1-pyrroline-5-carboxylate dehydrogenase (EC 1.5.1.12), encoded by ERR2221245.contigs.RAST.CDS.4372.

Genes: ERR2221245.contigs.RAST.CDS.2538, ERR2221245.contigs.RAST.CDS.2982, ERR2221245.contigs.RAST.CDS.5487, ERR2221245.contigs.RAST.CDS.5308, ERR2221245.contigs.RAST.CDS.3079, ERR2221245.contigs.RAST.CDS.1029, ERR2221245.contigs.RAST.CDS.1469, ERR2221245.contigs.RAST.CDS.1470, ERR2221245.contigs.RAST.CDS.5618, ERR2221245.contigs.RAST.CDS.4372